Organism: Daucus carota
Source: MapMan bin assignment (PLAZA 5.0)

Genes assigned to this bin (2):
- DCAR_020038
- DCAR_009544

MapMan bin: Secondary metabolism > terpenoids > methylerythritol phosphate (MEP) pathway > 1-deoxy-d-xylulose 5-phosphate import > D-xylulose kinase
Identifier: 9.1.2.1.1
Parent bin: Secondary metabolism > terpenoids > methylerythritol phosphate (MEP) pathway > 1-deoxy-d-xylulose 5-phosphate import
